Pathway: Homologous recombination - Tremella mesenterica
KEGG pathway tms03440
Organism: Tremella mesenterica (Eukaryotes > Fungi > Basidiomycetes > Tremellomycetes)
Projected from a reference pathway through KEGG orthologs, so not all of it need apply to this organism.
Class: Genetic Information Processing > Replication and repair

[Interactions and regulation (reference wiring, genes placed by orthology)]
  TREMEDRAFT_33359 [RAD50] binds TREMEDRAFT_72714 [MRE11].

[Genes]
  TREMEDRAFT_33359: hypothetical protein [K10866; EC 3.6.-.-]
  TREMEDRAFT_72714: hypothetical protein [K10865]
  TREMEDRAFT_64958: hypothetical protein [K04728; EC 2.7.11.1]
  TREMEDRAFT_63698: hypothetical protein [K10958]
  TREMEDRAFT_67478: hypothetical protein [K07466]
  TREMEDRAFT_18062: hypothetical protein [K10739]
  TREMEDRAFT_62334: hypothetical protein [K10740]
  TREMEDRAFT_70770: hypothetical protein [K04482]
  TREMEDRAFT_43150: hypothetical protein [K10870]
  TREMEDRAFT_70028: hypothetical protein [K10875; EC 5.6.2.-]
  TREMEDRAFT_36825: hypothetical protein [K10877; EC 5.6.2.-]
  TREMEDRAFT_69477: hypothetical protein [K02327; EC 2.7.7.7]
  TREMEDRAFT_68559: hypothetical protein [K02328]
  TREMEDRAFT_59259: hypothetical protein [K03504]
  TREMEDRAFT_62821: hypothetical protein [K03505]
  TREMEDRAFT_73248: hypothetical protein [K03165; EC 5.6.2.1]
  TREMEDRAFT_45770: hypothetical protein [K08991; EC 3.1.22.-]
  TREMEDRAFT_15378: hypothetical protein [K10882; EC 3.1.22.-]
